Organism: Rattus norvegicus (translated from human by orthology)
Evidence: text mining, prediction, high-throughput screens or automatic expansion of pathway diagrams; not curated as such by hand

Text-mined or predicted regulation:
1. Egfr acts on [this gene product] [NetworKIN; PMID 17570479]
2. Lyn (Tyrosine-protein kinase Lyn) acts on [this gene product] [NetworKIN; PMID 17570479]
3. A0A8I6APH7 induces transcription of [this gene product] [ExTRI; PMID 20147975]
4. Sp1 (Transcription factor Sp1) induces transcription of [this gene product] [ExTRI, RegNetwork, TRED, DoRothEA confidence D; PMID 9734649]
5. Transcription factors without a cited paper, each regulates transcription of [this gene product]: A0A8I5ZMQ8, Egr1, Esr1, Fos, Foxa1, Tal1 [PAZAR, DoRothEA confidence D]; A6IQQ6, F7EYG9, Hes1 [ReMap, DoRothEA confidence D]

Target: Siglech
Identifier: D3ZAH6